DTDP-L-rhamnose biosynthesis in Variovorax guangxiensis

Class: Carbohydrate biosynthesis. Proteins placed by automatic annotation (unreviewed entries).

Member: dTDP-4-dehydrorhamnose 3,5-epimerase (EC 5.1.3.13). Genes: rfbC (EAH82_08390, A0A502DVW1), rfbC (EAH82_05420, A0A502DZV6), GGD71_000091 (A0A840FG08)
  dTDP-4-dehydro-6-deoxy-alpha-D-glucose = dTDP-4-dehydro-beta-L-rhamnose [RHEA:16969]
Member: dTDP-4-dehydrorhamnose reductase (EC 1.1.1.133). Genes: EAH82_08400 (A0A502DWX3), GGD71_000076 (A0A840FI48)
  dTDP-beta-L-rhamnose + NADP(+) = dTDP-4-dehydro-beta-L-rhamnose + NADPH + H(+) [RHEA:21796]
